Carbohydrate-active enzymes of one genome, by CAZy family (locus or protein name [GenBank protein]).
Glycoside Hydrolases (GH) in 14 proteins; GlycosylTransferases (GT) in 40 proteins; Carbohydrate Esterases (CE) in 2 proteins; Carbohydrate-Binding Modules (CBM) in 5 proteins

GH3 (1): ACPEEQ_06800 (NagZ) [XRJ75809.1]
GH19 (1): ACPEEQ_05960 [XRJ77981.1]
GH23 (3): ACPEEQ_08240 [XRJ76065.1]; ACPEEQ_11495 (MltC) [XRJ76658.1]; ACPEEQ_06940 (MltF) [XRJ75837.1]
GH24 (3): ACPEEQ_07900 [XRJ76009.1]; ACPEEQ_01115 [XRJ77091.1]; ACPEEQ_05460 [XRJ77888.1]
GH77 (1): ACPEEQ_03720 (MalQ) [XRJ77567.1]
GH102 (1): ACPEEQ_08065 (MltA) [XRJ76036.1]
GH103 (1): ACPEEQ_03665 [XRJ77556.1]
GHnc (1): ACPEEQ_11610 [XRJ76679.1]
GT1 (1): ACPEEQ_07970 [XRJ76022.1]
GT2 (6): ACPEEQ_10220 [XRJ76435.1]; ACPEEQ_03660 [XRJ77555.1]; ACPEEQ_03655 [XRJ77554.1]; ACPEEQ_09140 [XRJ76233.1]; ACPEEQ_11895 [XRJ76733.1]; ACPEEQ_05000 [XRJ77802.1]
GT4 (7): ACPEEQ_02070 [XRJ77264.1]; ACPEEQ_02065 [XRJ77263.1]; ACPEEQ_02045 [XRJ77259.1]; ACPEEQ_07965 [XRJ76021.1]; ACPEEQ_07960 [XRJ76020.1]; ACPEEQ_00090 [XRJ76903.1]; ACPEEQ_00095 [XRJ76904.1]
GT5 (1): ACPEEQ_03740 (GlgA) [XRJ77571.1]
GT8 (1): ACPEEQ_11400 [XRJ76639.1]
GT9 (5): ACPEEQ_09490 (WaaF) [XRJ76295.1]; ACPEEQ_00070 [XRJ76899.1]; ACPEEQ_09495 (RfaC) [XRJ76296.1]; ACPEEQ_11375 [XRJ76634.1]; ACPEEQ_09015 [XRJ76209.1]
GT19 (1): ACPEEQ_01340 (LpxB) [XRJ78068.1]
GT25 (4): ACPEEQ_00080 (fragment) [XRJ76901.1]; ACPEEQ_00085 (fragment) [XRJ76902.1]; ACPEEQ_03645 [XRJ77552.1]; ACPEEQ_00075 [XRJ76900.1]
GT28 (1): ACPEEQ_07315 (MurG) [XRJ75908.1]
GT30 (1): ACPEEQ_09145 (WaaA) [XRJ76234.1]
GT32 (1): ACPEEQ_01740 [XRJ77204.1]
GT35 (1): ACPEEQ_03745 [XRJ77572.1]
GT41 (1): ACPEEQ_10180 [XRJ76427.1]
GT51 (4): ACPEEQ_08250 (MtgA) [XRJ76067.1]; ACPEEQ_04155 (PbpC) [XRJ78094.1]; ACPEEQ_06640 (MrcB) [XRJ75778.1]; ACPEEQ_12370 [XRJ76821.1]
GT52 (1): ACPEEQ_03640 [XRJ77551.1]
GT119 (2): ACPEEQ_07320 (FtsW) [XRJ75909.1]; ACPEEQ_08875 (RodA) [XRJ76184.1]
GT121 (1): ACPEEQ_12145 [XRJ76783.1]
GT129 (1): ACPEEQ_03650 [XRJ77553.1]
CE9 (1): ACPEEQ_05665 (NagA) [XRJ77927.1]
CE11 (1): ACPEEQ_07285 (LpxC) [XRJ75903.1]
CBM48+GH13 (2): ACPEEQ_03725 (GlgB) [XRJ77568.1]; ACPEEQ_03730 (GlgX) [XRJ77569.1]
CBM50 (1): ACPEEQ_08395 (LysM) [XRJ76093.1]
CBM50+CBM50 (2): ACPEEQ_09785 (NlpD) [XRJ76351.1]; ACPEEQ_02215 [XRJ77286.1]

Name of this entry: Pasteurella sp. PK-2025 SV1han2.